Pathway: Vitamin B6 metabolism - Catenibacterium mitsuokai
KEGG pathway cmit00750
Organism: Catenibacterium mitsuokai (Prokaryotes > Bacteria > other Bacillota > Catenibacterium)
Projected from a reference pathway through KEGG orthologs, so not all of it need apply to this organism.
Class: Metabolism > Metabolism of cofactors and vitamins

## Reactions
  2-Oxo-3-hydroxy-4-phosphobutanoate <=> O-Phospho-4-hydroxy-L-threonine. O-Phospho-4-hydroxy-L-threonine + 2-Oxoglutarate <=> 2-Oxo-3-hydroxy-4-phosphobutanoate + L-Glutamate (R05085, EC 2.6.1.52). Catalysed by phosphoserine aminotransferase: serC (NQ499_12825).
  O-Phospho-4-hydroxy-L-threonine => 4-Hydroxy-L-threonine. O-Phospho-4-hydroxy-L-threonine + H2O <=> 4-Hydroxy-L-threonine + Orthophosphate (R05086, EC 4.2.3.1). Catalysed by threonine synthase: thrC (NQ499_12565).
  Pyridoxal => Pyridoxal phosphate. ATP + Pyridoxal <=> ADP + Pyridoxal phosphate (R00174, EC 2.7.1.35). Catalysed by pyridoxine kinase: NQ499_09080.
  Pyridoxine => Pyridoxine phosphate. ATP + Pyridoxine <=> ADP + Pyridoxine phosphate (R01909, EC 2.7.1.35). Catalysed by pyridoxine kinase: NQ499_09080.
  Pyridoxamine => Pyridoxamine phosphate. ATP + Pyridoxamine <=> ADP + Pyridoxamine phosphate (R02493, EC 2.7.1.35). Catalysed by pyridoxine kinase: NQ499_09080.
